One subsystem of Path2Models BMID000000140419, a genome-scale metabolic model of Phaeodactylum tricornutum (strain CCAP 1055/1): 44 reactions and 18 genes.
The model assigns no subsystems; reactions are grouped by the KEGG pathway of their KEGG reaction, so a group may be only a fragment of its pathway. Arrows are two-way because the pipeline did not curate directions.

reaction | equation | compartment | EC | gene rule | PMID
Acyl-[acyl-carrier-protein],hydrogen-donor:oxygen oxidoreductase | Oleoyl-[acyl-carrier protein] + 2 H2O + an oxidized electron acceptor ⇌ Octadecanoyl-[acyl-carrier protein] + AH2 + dioxygen | intracellular | 1.14.19.2 | PHATRDRAFT_9316 or PTD9 | -
R07765 | H(+) + NADH(2-) + (2E)-Octadecenoyl-[acp] ⇌ Octadecanoyl-[acyl-carrier protein] + NAD(+) | intracellular | 1.3.1.93 | FABI or PHATRDRAFT_28009 or PHATRDRAFT_37372 | -
Hexadecanoyl-[acyl-carrier protein]:malonyl-CoA C-acyltransferase(decarboxylating, oxoacyl- and enoyl-reducing) | H(+) + NADH(2-) + trans-Hexadec-2-enoyl-[acp] ⇌ NAD(+) + palmitoyl-[acyl-carrier protein] | intracellular | 1.3.1.9, 2.3.1.86 | FABI | -
R07762 | CO(2) + 3-Oxostearoyl-[acp] + holo-[acyl-carrier protein] ⇌ carboxyacetyl-[acyl-carrier protein] + palmitoyl-[acyl-carrier protein] | intracellular | 2.3.1.179, 2.3.1.199, 2.3.1.41 | FABFb or FABFa | -
R08161 | 2 H2O + an oxidized electron acceptor + Hexadecenoyl-[acyl-carrier protein] ⇌ AH2 + dioxygen + palmitoyl-[acyl-carrier protein] | intracellular | 1.14.19.2 | PHATRDRAFT_9316 | -
Hexadecanoyl-[acyl-carrier protein:malonyl-CoA C-acyltransferase(decarboxylating, oxoacyl- and enoyl-reducing and thioester-hydrolysing) | H(+) + trans-Hexadec-2-enoyl-[acp] + NADPH ⇌ NADP(+) + palmitoyl-[acyl-carrier protein] | intracellular | 1.3.1.10, 2.3.1.85 | FABI | -
R07763 | H(+) + 3-Oxostearoyl-[acp] + NADPH ⇌ 3-Hydroxyoctadecanoyl-[acp] + NADP(+) | intracellular | 1.1.1.100 | FABG or PHATRDRAFT_25360 | -
R07764 | H2O + (2E)-Octadecenoyl-[acp] ⇌ 3-Hydroxyoctadecanoyl-[acp] | intracellular | 4.2.1.134 | FABZ_2 | -
(3R)-3-Hydroxypalmitoyl-[acyl-carrier-protein]:NADP+ oxidoreductase | H(+) + 3-oxopalmitoyl-[acyl-carrier protein] + NADPH ⇌ (3R)-3-Hydroxypalmitoyl-[acyl-carrier protein] + NADP(+) | intracellular | 1.1.1.100, 2.3.1.85, 2.3.1.86 | FABG | -
(3R)-3-Hydroxypalmitoyl-[acyl-carrier-protein] hydro-lyase | H2O + trans-Hexadec-2-enoyl-[acp] ⇌ (3R)-3-Hydroxypalmitoyl-[acyl-carrier protein] | intracellular | 2.3.1.85, 2.3.1.86, 4.2.1.59, 4.2.1.61 | FABZ_2 | -
(3R)-3-Hydroxytetradecanoyl-[acyl-carrier-protein]:NADP+ oxidoreductase | H(+) + 3-Oxotetradecanoyl-[acp] + NADPH ⇌ (3R)-3-Hydroxytetradecanoyl-[acyl-carrier protein] + NADP(+) | intracellular | 1.1.1.100, 2.3.1.85, 2.3.1.86 | FABG | -
(3R)-3-Hydroxypalmitoyl-[acyl-carrier-protein] hydro-lyase | H2O + trans-Tetradec-2-enoyl-[acp] ⇌ (3R)-3-Hydroxytetradecanoyl-[acyl-carrier protein] | intracellular | 2.3.1.85, 2.3.1.86, 4.2.1.59, 4.2.1.61 | FABZ_2 | -
(3R)-3-Hydroxydodecanoyl-[acyl-carrier-protein]:NADP+ oxidoreductase | H(+) + 3-Oxododecanoyl-[acp] + NADPH ⇌ (R)-3-Hydroxydodecanoyl-[acp] + NADP(+) | intracellular | 1.1.1.100, 2.3.1.85, 2.3.1.86 | FABG | -
(3R)-3-Hydroxybutanoyl-[acyl-carrier-protein] hydro-lyase | H2O + trans-Dodec-2-enoyl-[acp] ⇌ (R)-3-Hydroxydodecanoyl-[acp] | intracellular | 2.3.1.85, 2.3.1.86, 4.2.1.58, 4.2.1.59, 4.2.1.60, 4.2.1.61 | FABZ_2 | -
(3R)-3-Hydroxydecanoyl-[acyl-carrier-protein]:NADP+ oxidoreductase | H(+) + 3-Oxodecanoyl-[acp] + NADPH ⇌ (3R)-3-Hydroxydecanoyl-[acyl-carrier protein] + NADP(+) | intracellular | 1.1.1.100, 2.3.1.85, 2.3.1.86 | FABG | -
(3R)-3-Hydroxybutanoyl-[acyl-carrier-protein] hydro-lyase | H2O + trans-Dec-2-enoyl-[acp] ⇌ (3R)-3-Hydroxydecanoyl-[acyl-carrier protein] | intracellular | 2.3.1.85, 2.3.1.86, 4.2.1.58, 4.2.1.59, 4.2.1.60, 4.2.1.61 | FABZ_2 | -
(3R)-3-Hydroxyoctanoyl-[acyl-carrier-protein]:NADP+ oxidoreductase | H(+) + 3-Oxooctanoyl-[acp] + NADPH ⇌ (3R)-3-Hydroxyoctanoyl-[acyl-carrier protein] + NADP(+) | intracellular | 1.1.1.100, 2.3.1.85, 2.3.1.86 | FABG | -
(3R)-3-Hydroxybutanoyl-[acyl-carrier-protein] hydro-lyase | H2O + trans-Oct-2-enoyl-[acp] ⇌ (3R)-3-Hydroxyoctanoyl-[acyl-carrier protein] | intracellular | 2.3.1.85, 2.3.1.86, 4.2.1.58, 4.2.1.59, 4.2.1.61 | FABZ_2 | -
(3R)-3-Hydroxyhexanoyl-[acyl-carrier-protein]:NADP+ oxidoreductase | H(+) + 3-Oxohexanoyl-[acp] + NADPH ⇌ (R)-3-Hydroxyhexanoyl-[acp] + NADP(+) | intracellular | 1.1.1.100, 2.3.1.85, 2.3.1.86 | FABG | -
(3R)-3-Hydroxybutanoyl-[acyl-carrier-protein] hydro-lyase | H2O + trans-Hex-2-enoyl-[acp] ⇌ (R)-3-Hydroxyhexanoyl-[acp] | intracellular | 2.3.1.85, 2.3.1.86, 4.2.1.58, 4.2.1.59 | FABZ_2 | -
(3R)-3-Hydroxybutanoyl-[acyl-carrier protein]:NADP+ oxidoreductase | H(+) + acetoacetyl-[acyl-carrier protein] + NADPH ⇌ NADP(+) + (3R)-3-Hydroxybutanoyl-[acyl-carrier protein] | intracellular | 1.1.1.100, 2.3.1.85, 2.3.1.86 | FABG | -
(3R)-3-Hydroxybutanoyl-[acyl-carrier-protein] hydro-lyase | H2O + But-2-enoyl-[acyl-carrier protein] ⇌ (3R)-3-Hydroxybutanoyl-[acyl-carrier protein] | intracellular | 4.2.1.58, 4.2.1.59 | FABZ_2 | -
Tetradecanoyl-[acyl-carrier protein]:malonyl-CoA C-acyltransferase(decarboxylating, oxoacyl- and enoyl-reducing and thioester-hydrolysing) | H(+) + trans-Tetradec-2-enoyl-[acp] + NADPH ⇌ NADP(+) + myristoyl-[acyl-carrier protein] | intracellular | 1.3.1.10, 2.3.1.85 | FABI | -
Tetradecanoyl-[acyl-carrier protein]:malonyl-[acyl-carrier-protein] C-acyltransferase (decarboxylating) | CO(2) + 3-oxopalmitoyl-[acyl-carrier protein] + holo-[acyl-carrier protein] ⇌ carboxyacetyl-[acyl-carrier protein] + myristoyl-[acyl-carrier protein] | intracellular | 2.3.1.179, 2.3.1.180, 2.3.1.41, 2.3.1.85, 2.3.1.86 | FABFb or FABFa | -
dodecanoyl-[acyl-carrier-protein]:malonyl-[acyl-carrier-protein] C-acyltransferase (decarboxylating) | CO(2) + 3-Oxotetradecanoyl-[acp] + holo-[acyl-carrier protein] ⇌ carboxyacetyl-[acyl-carrier protein] + a dodecanoyl-[acp] | intracellular | 2.3.1.179, 2.3.1.180, 2.3.1.41, 2.3.1.85, 2.3.1.86 | FABFb or FABFa | -
Dodecanoyl-[acyl-carrier protein]:malonyl-CoA C-acyltransferase(decarboxylating, oxoacyl- and enoyl-reducing) | H(+) + NADH(2-) + trans-Dodec-2-enoyl-[acp] ⇌ a dodecanoyl-[acp] + NAD(+) | intracellular | 1.3.1.9, 2.3.1.86 | FABI | -
Dodecanoyl-[acyl-carrier protein]: malonyl-CoA C-acyltransferase(decarboxylating, oxoacyl- and enoyl-reducing and thioester-hydrolysing) | H(+) + trans-Dodec-2-enoyl-[acp] + NADPH ⇌ NADP(+) + a dodecanoyl-[acp] | intracellular | 1.3.1.10, 2.3.1.85 | FABI | -
Decanoyl-[acyl-carrier protein]:malonyl-CoA C-acyltransferase(decarboxylating, oxoacyl- and enoyl-reducing and thioester-hydrolysing) | H(+) + trans-Dec-2-enoyl-[acp] + NADPH ⇌ decanoyl-[acyl-carrier protein] + NADP(+) | intracellular | 1.3.1.10, 2.3.1.85 | FABI | -
Decanoyl-[acyl-carrier protein]:malonyl-[acyl-carrier-protein] C-acyltransferase (decarboxylating) | CO(2) + 3-Oxododecanoyl-[acp] + holo-[acyl-carrier protein] ⇌ decanoyl-[acyl-carrier protein] + carboxyacetyl-[acyl-carrier protein] | intracellular | 2.3.1.179, 2.3.1.180, 2.3.1.41, 2.3.1.85, 2.3.1.86 | FABFb or FABFa | -
Decanoyl-[acyl-carrier protein]:malonyl-CoA C-acyltransferase(decarboxylating, oxoacyl- and enoyl-reducing) | H(+) + NADH(2-) + trans-Dec-2-enoyl-[acp] ⇌ decanoyl-[acyl-carrier protein] + NAD(+) | intracellular | 1.3.1.9, 2.3.1.86 | FABI | -
Tetradecanoyl-[acyl-carrier protein]:malonyl-CoA C-acyltransferase(decarboxylating, oxoacyl- and enoyl-reducing) | H(+) + NADH(2-) + trans-Tetradec-2-enoyl-[acp] ⇌ myristoyl-[acyl-carrier protein] + NAD(+) | intracellular | 1.3.1.9, 2.3.1.86 | FABI | -
Octanoyl-[acyl-carrier protein]:malonyl-CoA C-acyltransferase(decarboxylating, oxoacyl- and enoyl-reducing) | H(+) + NADH(2-) + trans-Oct-2-enoyl-[acp] ⇌ NAD(+) + octanoyl-[acyl-carrier protein] | intracellular | 1.3.1.9, 2.3.1.86 | FABI | -
Hexanoyl-[acyl-carrier protein]:malonyl-CoA C-acyltransferase(decarboxylating, oxoacyl- and enoyl-reducing) | H(+) + NADH(2-) + trans-Hex-2-enoyl-[acp] ⇌ Hexanoyl-[acp] + NAD(+) | intracellular | 1.3.1.9, 2.3.1.86 | FABI | -
hexanoyl-[acyl-carrier protein]:malonyl-[acyl-carrier-protein] C-acyltransferase (decarboxylating) | CO(2) + 3-Oxooctanoyl-[acp] + holo-[acyl-carrier protein] ⇌ carboxyacetyl-[acyl-carrier protein] + Hexanoyl-[acp] | intracellular | 2.3.1.179, 2.3.1.180, 2.3.1.41, 2.3.1.85, 2.3.1.86 | FABFb or FABFa | -
Hexanoyl-[acyl-carrier protein]:oxoacyl- and enoyl-reducing and thioester-hydrolysing) | H(+) + trans-Hex-2-enoyl-[acp] + NADPH ⇌ Hexanoyl-[acp] + NADP(+) | intracellular | 1.3.1.10, 2.3.1.85 | FABI | -
Octanoyl-[acyl-carrier protein]:malonyl-CoA C-acyltransferase(decarboxylating, oxoacyl- and enoyl-reducing and thioester-hydrolysing) | H(+) + trans-Oct-2-enoyl-[acp] + NADPH ⇌ NADP(+) + octanoyl-[acyl-carrier protein] | intracellular | 1.3.1.10, 2.3.1.85 | FABI | -
Butyryl-[acyl-carrier protein]:malonyl-CoA C-acyltransferase(decarboxylating, oxoacyl- and enoyl-reducing and thioester-hydrolysing) | H(+) + But-2-enoyl-[acyl-carrier protein] + NADPH ⇌ Butyryl-[acp] + NADP(+) | intracellular | 1.3.1.10 | FABI | -
butyryl-[acyl-carrier protein]:malonyl-[acyl-carrier-protein] C-acyltransferase (decarboxylating) | CO(2) + 3-Oxohexanoyl-[acp] + holo-[acyl-carrier protein] ⇌ carboxyacetyl-[acyl-carrier protein] + Butyryl-[acp] | intracellular | 2.3.1.179, 2.3.1.180, 2.3.1.41, 2.3.1.85, 2.3.1.86 | FABFb or FABFa | -
Butyryl-[acyl-carrier protein]:malonyl-CoA C-acyltransferase(decarboxylating, oxoacyl- and enoyl-reducing) | H(+) + NADH(2-) + But-2-enoyl-[acyl-carrier protein] ⇌ Butyryl-[acp] + NAD(+) | intracellular | 1.3.1.9, 2.3.1.86 | FABI | -
Octanoyl-[acyl-carrier protein]:malonyl-[acyl-carrier-protein] C-acyltransferase (decarboxylating) | CO(2) + 3-Oxodecanoyl-[acp] + holo-[acyl-carrier protein] ⇌ carboxyacetyl-[acyl-carrier protein] + octanoyl-[acyl-carrier protein] | intracellular | 2.3.1.179, 2.3.1.180, 2.3.1.41, 2.3.1.85, 2.3.1.86 | FABFb or FABFa | -
Malonyl-CoA:[acyl-carrier-protein] S-malonyltransferase | CoA + carboxyacetyl-[acyl-carrier protein] ⇌ malonyl-CoA(5-) + holo-[acyl-carrier protein] | intracellular | 2.3.1.0, 2.3.1.39, 2.3.1.85, 2.3.1.86 | FABD | -
Acyl-[acyl-carrier-protein]:malonyl-[acyl-carrier-protein] C-acyltransferase (decarboxylating) | acetyl-[acyl-carrier protein] + carboxyacetyl-[acyl-carrier protein] ⇌ acetoacetyl-[acyl-carrier protein] + CO(2) + holo-[acyl-carrier protein] | intracellular | 2.3.1.179, 2.3.1.180, 2.3.1.41, 2.3.1.85, 2.3.1.86 | FABFb or FABFa | -
Acetyl-CoA:carbon-dioxide ligase (ADP-forming) | H(+) + malonyl-CoA(5-) + ADP + phosphate ⇌ acetyl-CoA(4-) + ATP + bicarbonate | intracellular | 6.4.1.2 | ACC1 or ACC2 | -
Palmitate:CoA ligase (AMP-forming) | diphosphate(3-) + AMP + palmitoyl-CoA ⇌ palmitate + CoA + ATP | intracellular | 6.2.1.12, 6.2.1.3 | PHATRDRAFT_12420 or ACL1 or ACS1 or ACS4 or PHATR_10454 | -

Genes: PHATRDRAFT_9316, PTD9, FABI, PHATRDRAFT_28009, PHATRDRAFT_37372, FABZ_2, FABFb, FABFa, FABG, PHATRDRAFT_25360, FABD, PHATRDRAFT_12420, ACL1, ACS1, ACS4, PHATR_10454, ACC1, ACC2

Subsystem: Fatty acid biosynthesis